Proline degradation in Alloacidobacterium dinghuense 4Y35

Genome GCF_014274465.1 (Acidobacteriota); 2 of 2 orthologous groups present.

- AdhE, Succinate-semialdehyde dehydrogenase (COG1012; EC 1.2.1.16): H7849_RS00160 (WP_186743439.1, 494 aa), H7849_RS02415 (WP_186743863.1, 516 aa), H7849_RS06190 (WP_186745032.1, 529 aa), H7849_RS08650 (WP_186745736.1, 463 aa), H7849_RS11670 (WP_186746695.1, 492 aa), H7849_RS15150 (WP_186740410.1, 491 aa), H7849_RS20950 (WP_186742213.1, 499 aa), H7849_RS21695 (WP_222439710.1, 490 aa), H7849_RS21945 (WP_186742549.1, 453 aa), H7849_RS23385 (WP_186742889.1, 466 aa), H7849_RS24825 (WP_186743130.1, 530 aa), H7849_RS26505 (WP_222439664.1, 127 aa), H7849_RS26510 (WP_222439665.1, 215 aa), H7849_RS26515 (WP_222439666.1, 175 aa)
  (1) succinate semialdehyde + NADP(+) + H2O = succinate + NADPH + 2 H(+). (2) succinate semialdehyde + NAD(+) + H2O = succinate + NADH + 2 H(+)
- PutA, Proline dehydrogenase (COG0506; EC 1.5.5.2): H7849_RS02715 (WP_186743942.1, 309 aa)
  L-proline + a quinone = (S)-1-pyrroline-5-carboxylate + a quinol + H(+)
